Target: SMN1
Organism: Homo sapiens
Evidence: text mining, prediction, high-throughput screens or automatic expansion of pathway diagrams; not curated as such by hand
Identifier: Q16637
Protein name: Survival motor neuron protein

Text-mined or predicted regulation:
- CSNK1E (Casein kinase I isoform epsilon) acts on SMN1 [NetworKIN; PMID 17570479]
- CEBPB (CCAAT/enhancer-binding protein beta) induces transcription of SMN1 [GEREDB; PMID 15361068]
- STAT5A (Signal transducer and activator of transcription 5A) induces transcription of SMN1 [ExTRI; PMID 17220171]
- Phosphorylation at Ser28 by CSNK1E [KEA; PMID 17570479]